Pathway: Terpenoid backbone biosynthesis - Clostridium acetobutylicum EA 2018
KEGG pathway cay00900
Organism: Clostridium acetobutylicum EA 2018 (Prokaryotes > Bacteria > Clostridia > Clostridium)
Genes are placed on KEGG's reference pathway by orthology. The organism may not use every step.
Class: Metabolism > Metabolism of terpenoids and polyketides

Terpenoids, also known as isoprenoids, are a large class of natural products consisting of isoprene (C5) units. There are two biosynthetic pathways, the mevalonate pathway and the non-mevalonate pathway or the MEP/DOXP pathway, for the terpenoid building blocks: isopentenyl diphosphate (IPP) and dimethylallyl diphosphate (DMAPP). The action of prenyltransferases then generates higher-order building blocks: geranyl diphosphate (GPP), farsenyl diphosphate (FPP), and geranylgeranyl diphosphate (GGPP), which are the precursors of monoterpenoids (C10), sesquiterpenoids (C15), and diterpenoids (C20), respectively. Condensation of these building blocks gives rise to the precursors of sterols (C30) and carotenoids (C40). The MEP/DOXP pathway is absent in higher animals and fungi, but in green plants the MEP/DOXP and mevalonate pathways co-exist in separate cellular compartments. The MEP/DOXP pathway, operating in the plastids, is responsible for the formation of essential oil monoterpenes and linalyl acetate, some sesquiterpenes, diterpenes, and carotenoids and phytol. The mevalonate pathway, operating in the cytosol, gives rise to triterpenes, sterols, and most sesquiterpenes.

## C5 isoprenoid biosynthesis, non-mevalonate pathway (module M00096, partly present)
1) D-Glyceraldehyde 3-phosphate + Pyruvate <=> 1-Deoxy-D-xylulose 5-phosphate. Pyruvate + D-Glyceraldehyde 3-phosphate <=> 1-Deoxy-D-xylulose 5-phosphate + CO2 (R05636, EC 2.2.1.7). Catalysed by 1-deoxy-D-xylulose-5-phosphate synthase: CEA_G2091, dxs (CEA_P0105).
2) 1-Deoxy-D-xylulose 5-phosphate => 2-C-Methyl-D-erythritol 4-phosphate. 2-C-Methyl-D-erythritol 4-phosphate + NADP+ <=> 1-Deoxy-D-xylulose 5-phosphate + NADPH + H+ (R05688, EC 1.1.1.267). Catalysed by 1-deoxy-D-xylulose-5-phosphate reductoisomerase: CEA_G1808.
3) 2-C-Methyl-D-erythritol 4-phosphate => 4-(Cytidine 5'-diphospho)-2-C-methyl-D-erythritol. 2-C-Methyl-D-erythritol 4-phosphate + CTP <=> 4-(Cytidine 5'-diphospho)-2-C-methyl-D-erythritol + Diphosphate (R05633, EC 2.7.7.60). Catalysed by 2-C-methyl-D-erythritol 4-phosphate cytidylyltransferase: ispD (CEA_G3188).
4) 4-(Cytidine 5'-diphospho)-2-C-methyl-D-erythritol => 2-Phospho-4-(cytidine 5'-diphospho)-2-C-methyl-D-erythritol. 4-(Cytidine 5'-diphospho)-2-C-methyl-D-erythritol + ATP <=> 2-Phospho-4-(cytidine 5'-diphospho)-2-C-methyl-D-erythritol + ADP (R05634, EC 2.7.1.148). Catalysed by 4-diphosphocytidyl-2-C-methyl-D-erythritol kinase: ipk (CEA_G2909).
5) 2-Phospho-4-(cytidine 5'-diphospho)-2-C-methyl-D-erythritol => 2-C-Methyl-D-erythritol 2,4-cyclodiphosphate. 2-Phospho-4-(cytidine 5'-diphospho)-2-C-methyl-D-erythritol <=> 2-C-Methyl-D-erythritol 2,4-cyclodiphosphate + CMP (R05637, EC 4.6.1.12). Catalysed by 2-C-methyl-D-erythritol 2,4-cyclodiphosphate synthase: ispF (CEA_G0445).
6) 2-C-Methyl-D-erythritol 2,4-cyclodiphosphate => 1-Hydroxy-2-methyl-2-butenyl 4-diphosphate. 2-C-Methyl-D-erythritol 2,4-cyclodiphosphate + 2 Reduced ferredoxin <=> 1-Hydroxy-2-methyl-2-butenyl 4-diphosphate + H2O + 2 Oxidized ferredoxin (R08689, EC 1.17.7.1). Catalysed by (E)-4-hydroxy-3-methylbut-2-enyl-diphosphate synthase: ispG (CEA_G1810). Alternatively: 1-Hydroxy-2-methyl-2-butenyl 4-diphosphate + H2O + Oxidized flavodoxin <=> 2-C-Methyl-D-erythritol 2,4-cyclodiphosphate + Reduced flavodoxin (R10859, EC 1.17.7.3). Catalysed by (E)-4-hydroxy-3-methylbut-2-enyl-diphosphate synthase: ispG.
7) 1-Hydroxy-2-methyl-2-butenyl 4-diphosphate => Isopentenyl diphosphate. 1-Hydroxy-2-methyl-2-butenyl 4-diphosphate + 2 Reduced ferredoxin + 2 H+ <=> Isopentenyl diphosphate + 2 Oxidized ferredoxin + H2O (R05884, EC 1.17.7.4). Catalysed by 4-hydroxy-3-methylbut-2-en-1-yl diphosphate reductase: lytB (CEA_G1860).
8) Isopentenyl diphosphate <=> Dimethylallyl diphosphate. Reaction R01123. No gene is listed for this step.

## C10-C20 isoprenoid biosynthesis, bacteria (module M00364, partly present)
1) Dimethylallyl diphosphate + Isopentenyl diphosphate => Geranyl diphosphate. Dimethylallyl diphosphate + Isopentenyl diphosphate <=> Diphosphate + Geranyl diphosphate (R01658, EC 2.5.1.1). Catalysed by geranylgeranyl diphosphate synthase, type II: CEA_G2094.
2) Geranyl diphosphate + Isopentenyl diphosphate => trans,trans-Farnesyl diphosphate. Geranyl diphosphate + Isopentenyl diphosphate <=> Diphosphate + trans,trans-Farnesyl diphosphate (R02003, EC 2.5.1.10). Catalysed by geranylgeranyl diphosphate synthase, type II: CEA_G2094.
3) trans,trans-Farnesyl diphosphate + Isopentenyl diphosphate => Geranylgeranyl diphosphate. trans,trans-Farnesyl diphosphate + Isopentenyl diphosphate <=> Diphosphate + Geranylgeranyl diphosphate (R02061, EC 2.5.1.29). Catalysed by geranylgeranyl diphosphate synthase, type II: CEA_G2094.

## Further reactions
  Acetyl-CoA <=> Acetoacetyl-CoA. 2 Acetyl-CoA <=> CoA + Acetoacetyl-CoA (R00238, EC 2.3.1.9). Catalysed by acetyl-CoA C-acetyltransferase: CEA_G2880, thil (CEA_P0077).
  1-Hydroxy-2-methyl-2-butenyl 4-diphosphate => Dimethylallyl diphosphate. Dimethylallyl diphosphate + 2 Oxidized ferredoxin + H2O <=> 1-Hydroxy-2-methyl-2-butenyl 4-diphosphate + 2 Reduced ferredoxin + 2 H+ (R08210, EC 1.17.7.4). Catalysed by 4-hydroxy-3-methylbut-2-en-1-yl diphosphate reductase: lytB.
  trans,trans-Farnesyl diphosphate => di-trans,poly-cis-Undecaprenyl diphosphate. trans,trans-Farnesyl diphosphate + 8 Isopentenyl diphosphate <=> di-trans,poly-cis-Undecaprenyl diphosphate + 8 Diphosphate (R06447, EC 2.5.1.31). Catalysed by undecaprenyl diphosphate synthase: CEA_G1448, CEA_G1804.
